Phenylalanine metabolism - Sphingobium wenxiniae
KEGG pathway sbd00360
Organism: Sphingobium wenxiniae (Prokaryotes > Bacteria > Alphaproteobacteria > Sphingobium)
Derived from the reference map by orthology, which does not show that the pathway is active here.
Class: Metabolism > Amino acid metabolism

Reactions
  trans-Cinnamate => cis-3-(3-Carboxyethenyl)-3,5-cyclohexadiene-1,2-diol. trans-Cinnamate + Oxygen + NADH + H+ <=> cis-3-(3-Carboxyethenyl)-3,5-cyclohexadiene-1,2-diol + NAD+ (R06783, EC 1.14.12.19). Catalysed by 3-phenylpropionate/trans-cinnamate dioxygenase ferredoxin reductase component: ATN00_11865.
  2-(1,2-Epoxy-1,2-dihydrophenyl)acetyl-CoA <=> 2-Oxepin-2(3H)-ylideneacetyl-CoA (R09837, EC 5.3.3.18). Catalysed by 2-(1,2-epoxy-1,2-dihydrophenyl)acetyl-CoA isomerase: ATN00_13925, ATN00_15485, ATN00_15550.
  3-Oxo-5,6-dehydrosuberyl-CoA => 5-Carboxy-2-pentenoyl-CoA. 3-Oxo-5,6-dehydrosuberyl-CoA + CoA <=> 5-Carboxy-2-pentenoyl-CoA + Acetyl-CoA (R09839, EC 2.3.1.223). Catalysed by 2-(1,2-epoxy-1,2-dihydrophenyl)acetyl-CoA isomerase: ATN00_13925, ATN00_15485, ATN00_15550.
  5-Carboxy-2-pentenoyl-CoA => (3S)-3-Hydroxyadipyl-CoA. 5-Carboxy-2-pentenoyl-CoA + H2O <=> (3S)-3-Hydroxyadipyl-CoA (R06942, EC 4.2.1.17). Catalysed by enoyl-CoA hydratase: ATN00_11735, ATN00_15540.
  (3S)-3-Hydroxyadipyl-CoA => 3-Oxoadipyl-CoA. (3S)-3-Hydroxyadipyl-CoA + NAD+ <=> 3-Oxoadipyl-CoA + NADH + H+ (R06941, EC 1.1.1.157). Catalysed by 3-hydroxybutyryl-CoA dehydrogenase: ATN00_04010.
  Phenylpropanoate => cis-3-(Carboxy-ethyl)-3,5-cyclo-hexadiene-1,2-diol. Phenylpropanoate + Oxygen + NADH + H+ <=> cis-3-(Carboxy-ethyl)-3,5-cyclo-hexadiene-1,2-diol + NAD+ (R06782, EC 1.14.12.19). Catalysed by 3-phenylpropionate/trans-cinnamate dioxygenase ferredoxin reductase component: ATN00_11865.
  Phenylpyruvate <=> L-Phenylalanine. L-Phenylalanine + 2-Oxoglutarate <=> Phenylpyruvate + L-Glutamate (R00694, EC 2.6.1.1, 2.6.1.9). Catalysed by aspartate aminotransferase: ATN00_00075; histidinol-phosphate aminotransferase: ATN00_02920.
  Phenylpyruvate => 2-Hydroxyphenylacetate. Phenylpyruvate + Oxygen <=> 2-Hydroxyphenylacetate + CO2 (R01372, EC 1.13.11.27). Catalysed by 4-hydroxyphenylpyruvate dioxygenase: ATN00_04020.
  Phenylacetaldehyde <=> Phenylacetic acid. Phenylacetaldehyde + NAD+ + H2O <=> Phenylacetic acid + NADH + H+ (R02536, EC 1.2.1.39). Catalysed by phenylacetaldehyde dehydrogenase: ATN00_07700.
  D-Phenylalanine <=> Phenylpyruvate. D-Phenylalanine + 2-Oxoglutarate <=> Phenylpyruvate + D-Glutamate (R01582, EC 2.6.1.21). Catalysed by D-alanine transaminase: ATN00_06110.
  L-Phenylalanine => L-Tyrosine. Tetrahydrobiopterin + L-Phenylalanine + Oxygen <=> Dihydrobiopterin + L-Tyrosine + H2O (R01795, EC 1.14.16.1). Catalysed by phenylalanine-4-hydroxylase: ATN00_04025.
  Phenylethyl alcohol <=> Phenylacetaldehyde. Phenylethyl alcohol + NAD+ <=> Phenylacetaldehyde + NADH + H+ (R02611, EC 1.1.1.90). Catalysed by aryl-alcohol dehydrogenase: ATN00_07685.
